Organism: Staphylococcus simiae CCM 7213 = CCUG 51256. Proteins placed by automatic annotation (unreviewed entries).

Sub-pathway: CDP-diacylglycerol from sn-glycerol 3-phosphate
Step 3 of 3: phosphatidate cytidylyltransferase (EC 2.7.7.41). Genes: SS7213T_07832 (G5JJB3)
  a 1,2-diacyl-sn-glycero-3-phosphate + CTP + H(+) = a CDP-1,2-diacyl-sn-glycerol + diphosphate [RHEA:16229]

Pathway: CDP-diacylglycerol biosynthesis (phospholipid metabolism) in Staphylococcus simiae CCM 7213 = CCUG 51256.
